A KEGG organism pathway
Organism: Corynebacterium riegelii (Prokaryotes > Bacteria > Actinomycetota > Corynebacterium)
The steps and any description are KEGG's general ones. This genome's genes are matched to them by orthology.
Only part of this genome's gene assignments is listed here.

## Reaction sequence 1
Step 1: Pantothenate => D-4'-Phosphopantothenate. ATP + Pantothenate <=> ADP + D-4'-Phosphopantothenate (R03018, EC 2.7.1.33). Catalysed by type I pantothenate kinase: AK829_05550.
Step 2: D-4'-Phosphopantothenate => (R)-4'-Phosphopantothenoyl-L-cysteine. CTP + D-4'-Phosphopantothenate + L-Cysteine <=> CMP + Diphosphate + (R)-4'-Phosphopantothenoyl-L-cysteine (R04231, EC 6.3.2.5). Catalysed by phosphopantothenoylcysteine decarboxylase / phosphopantothenate---cysteine ligase: AK829_03050.
Step 3: (R)-4'-Phosphopantothenoyl-L-cysteine => Pantetheine 4'-phosphate. (R)-4'-Phosphopantothenoyl-L-cysteine <=> Pantetheine 4'-phosphate + CO2 (R03269, EC 4.1.1.36). Catalysed by phosphopantothenoylcysteine decarboxylase / phosphopantothenate---cysteine ligase: AK829_03050.
Step 4: Pantetheine 4'-phosphate <=> Dephospho-CoA. ATP + Pantetheine 4'-phosphate <=> Diphosphate + Dephospho-CoA (R03035, EC 2.7.7.3). Catalysed by pantetheine-phosphate adenylyltransferase: AK829_04080.
Step 5: Dephospho-CoA => CoA. ATP + Dephospho-CoA <=> ADP + CoA (R00130, EC 2.7.1.24). Catalysed by dephospho-CoA kinase: AK829_03995.

## Further reactions
* L-Valine <=> 3-Methyl-2-oxobutanoic acid. L-Valine + 2-Oxoglutarate <=> 3-Methyl-2-oxobutanoic acid + L-Glutamate (R01214, EC 2.6.1.42). Catalysed by branched-chain amino acid aminotransferase: AK829_01380.
* (R)-Pantoate + beta-Alanine => Pantothenate. ATP + (R)-Pantoate + beta-Alanine <=> AMP + Diphosphate + Pantothenate (R02473, EC 6.3.2.1). Catalysed by pantoate--beta-alanine ligase: AK829_11720.
* CoA + Apo-[acyl-carrier protein] => Acyl-carrier protein + Adenosine 3',5'-bisphosphate. CoA + Apo-[acyl-carrier protein] <=> Adenosine 3',5'-bisphosphate + Acyl-carrier protein (R01625, EC 2.7.8.7). Catalysed by holo-[acyl-carrier protein] synthase: AK829_07410.
* Pyruvate => (S)-2-Acetolactate. (S)-2-Acetolactate + CO2 <=> 2 Pyruvate (R00226, EC 2.2.1.6). Catalysed by acetolactate synthase I/II/III large subunit: AK829_04340; acetolactate synthase I/III small subunit: AK829_04335.
* (S)-2-Acetolactate => (R)-2,3-Dihydroxy-3-methylbutanoate. (R)-2,3-Dihydroxy-3-methylbutanoate + NADP+ <=> (S)-2-Acetolactate + NADPH + H+ (R04439, EC 1.1.1.86). Catalysed by ketol-acid reductoisomerase: AK829_04330.
* (R)-2,3-Dihydroxy-3-methylbutanoate => 3-Methyl-2-oxobutanoic acid. (R)-2,3-Dihydroxy-3-methylbutanoate <=> 3-Methyl-2-oxobutanoic acid + H2O (R04441, EC 4.2.1.9). Catalysed by dihydroxy-acid dehydratase: AK829_04350.
* Pantetheine => Pantetheine 4'-phosphate. ATP + Pantetheine <=> ADP + Pantetheine 4'-phosphate (R02971, EC 2.7.1.33). Catalysed by type I pantothenate kinase: AK829_05550.
* N-((R)-Pantothenoyl)-L-cysteine => (R)-4'-Phosphopantothenoyl-L-cysteine. ATP + N-((R)-Pantothenoyl)-L-cysteine <=> ADP + (R)-4'-Phosphopantothenoyl-L-cysteine (R04391, EC 2.7.1.33). Catalysed by type I pantothenate kinase: AK829_05550.

Name of this pathway: Pantothenate and CoA biosynthesis - Corynebacterium riegelii
KEGG pathway crie00770
Class: Metabolism > Metabolism of cofactors and vitamins

## Modules complete in this genome
* Valine/isoleucine biosynthesis, pyruvate => valine / 2-oxobutanoate => isoleucine (M00019)
* Coenzyme A biosynthesis, pantothenate => CoA (M00120)
